Isopentenyl diphosphate biosynthesis via DXP pathway in Pseudohaliea rubra DSM 19751

Class: Isoprenoid biosynthesis. Proteins placed by automatic annotation (unreviewed entries).

Sub-pathway: isopentenyl diphosphate from 1-deoxy-D-xylulose 5-phosphate
Step 1 of 6: 1-deoxy-D-xylulose-5-phosphate reductoisomerase (EC 1.1.1.267). Genes: dxr (HRUBRA_00824, A0A095VSZ7)
  2-C-methyl-D-erythritol 4-phosphate + NADP(+) = 1-deoxy-D-xylulose 5-phosphate + NADPH + H(+) [RHEA:13717]
Step 2 of 6: 2-C-methyl-D-erythritol 4-phosphate cytidylyltransferase (EC 2.7.7.60). Genes: ispD (HRUBRA_00239, A0A095VUB5)
  2-C-methyl-D-erythritol 4-phosphate + CTP + H(+) = 4-CDP-2-C-methyl-D-erythritol + diphosphate [RHEA:13429]
Step 3 of 6: 4-(cytidine 5'-diphospho)-2-C-methyl-D-erythritol kinase (EC 2.7.1.148). Genes: ispE (HRUBRA_00600, A0A095VTU2)
  4-CDP-2-C-methyl-D-erythritol + ATP = 4-CDP-2-C-methyl-D-erythritol 2-phosphate + ADP + H(+) [RHEA:18437]
Step 4 of 6: 2-C-methyl-D-erythritol 2,4-cyclodiphosphate synthase (EC 4.6.1.12). Genes: ispF (HRUBRA_00240, A0A095VVI6)
  4-CDP-2-C-methyl-D-erythritol 2-phosphate = 2-C-methyl-D-erythritol 2,4-cyclic diphosphate + CMP [RHEA:23864]
Step 5 of 6: (E)-4-hydroxy-3-methylbut-2-enyl-diphosphate synthase (flavodoxin) (EC 1.17.7.3). Genes: ispG (HRUBRA_00463, A0A095VUE6)
  (2E)-4-hydroxy-3-methylbut-2-enyl diphosphate + oxidized [flavodoxin] + H2O + 2 H(+) = 2-C-methyl-D-erythritol 2,4-cyclic diphosphate + reduced [flavodoxin] [RHEA:43604]
Step 6 of 6: 4-hydroxy-3-methylbut-2-enyl diphosphate reductase (EC 1.17.7.4). Genes: ispH (HRUBRA_01672, A0A095VQU0)
  isopentenyl diphosphate + 2 oxidized [2Fe-2S]-[ferredoxin] + H2O = (2E)-4-hydroxy-3-methylbut-2-enyl diphosphate + 2 reduced [2Fe-2S]-[ferredoxin] + 2 H(+) [RHEA:24488]
  dimethylallyl diphosphate + 2 oxidized [2Fe-2S]-[ferredoxin] + H2O = (2E)-4-hydroxy-3-methylbut-2-enyl diphosphate + 2 reduced [2Fe-2S]-[ferredoxin] + 2 H(+) [RHEA:24825]
